Organism: Novosphingobium hassiacum. Proteins placed by automatic annotation (unreviewed entries).

Member: glucose-6-phosphate isomerase (EC 5.3.1.9). Genes: pgi (GGQ88_001504, A0A7W6EVF3)
  alpha-D-glucose 6-phosphate = beta-D-fructose 6-phosphate [RHEA:11816]
Member: triose-phosphate isomerase (EC 5.3.1.1). Genes: tpiA (GGQ88_002382, A0A7W6EWK7)
  D-glyceraldehyde 3-phosphate = dihydroxyacetone phosphate [RHEA:18585]
Member: phosphoenolpyruvate carboxykinase (ATP) (EC 4.1.1.49). Genes: pckA (GGQ88_002904, A0A7W6EWV1)
  oxaloacetate + ATP = phosphoenolpyruvate + ADP + CO2 [RHEA:18617]

Pathway: gluconeogenesis (carbohydrate biosynthesis) in Novosphingobium hassiacum.
